A KEGG organism pathway
Organism: Thermodesulfobium acidiphilum (Prokaryotes > Bacteria > Thermodesulfobiota > Thermodesulfobium)
The steps and any description are KEGG's general ones. This genome's genes are matched to them by orthology.
Only part of this genome's gene assignments is listed here.

[Reactions]
  4-Aminobutanoate <=> Succinate semialdehyde. 4-Aminobutanoate + 2-Oxoglutarate <=> Succinate semialdehyde + L-Glutamate (R01648, EC 2.6.1.19). Catalysed by 4-aminobutyrate aminotransferase / (S)-3-amino-2-methylpropionate transaminase / 5-aminovalerate transaminase: TDSAC_0147.
  Succinate <=> Fumarate. Quinone + Succinate <=> Hydroquinone + Fumarate (R02164, EC 1.3.5.1). Catalysed by succinate dehydrogenase flavoprotein subunit: TDSAC_0180; succinate dehydrogenase iron-sulfur subunit: TDSAC_0181; succinate dehydrogenase cytochrome b subunit: TDSAC_0178.
  Pyruvate => (S)-2-Acetolactate. (S)-2-Acetolactate + CO2 <=> 2 Pyruvate (R00226, EC 2.2.1.6). Catalysed by acetolactate synthase I/II/III large subunit: TDSAC_0533; acetolactate synthase I/III small subunit: TDSAC_0534.
  Pyruvate => Acetyl-CoA. 2 Reduced ferredoxin + Acetyl-CoA + CO2 + 2 H+ <=> 2 Oxidized ferredoxin + Pyruvate + CoA (R01196, EC 1.2.7.1, 1.2.7.11). Catalysed by pyruvate ferredoxin oxidoreductase alpha subunit: TDSAC_0471; pyruvate ferredoxin oxidoreductase beta subunit: TDSAC_0472; pyruvate ferredoxin oxidoreductase delta subunit: TDSAC_0470; pyruvate ferredoxin oxidoreductase gamma subunit: TDSAC_0469; 2-oxoglutarate/2-oxoacid ferredoxin oxidoreductase subunit alpha: TDSAC_0340, TDSAC_0766, TDSAC_0965; 2-oxoglutarate/2-oxoacid ferredoxin oxidoreductase subunit beta: TDSAC_0341, TDSAC_0767, TDSAC_0964.
  4-Hydroxybutanoic acid <=> Succinate semialdehyde. 4-Hydroxybutanoic acid + NADP+ <=> Succinate semialdehyde + H+ + NADPH (R09281, EC 1.1.1.-). Catalysed by glyoxylate/succinic semialdehyde reductase: TDSAC_0791.

Name of this pathway: Butanoate metabolism - Thermodesulfobium acidiphilum
KEGG pathway taci00650
Class: Metabolism > Carbohydrate metabolism
